Folate biosynthesis - Dietzia timorensis
KEGG pathway dtm00790
Organism: Dietzia timorensis (Prokaryotes > Bacteria > Actinomycetota > Dietzia)
The steps and any description are KEGG's general ones. This genome's genes are matched to them by orthology.
Class: Metabolism > Metabolism of cofactors and vitamins

Tetrahydrofolate biosynthesis, GTP => THF (module M00126, complete in this genome):
Step 1: GTP => Formamidopyrimidine nucleoside triphosphate. GTP + H2O <=> Formamidopyrimidine nucleoside triphosphate (R00428, EC 3.5.4.16). Catalysed by GTP cyclohydrolase IA: BJL86_0611.
Step 2: Formamidopyrimidine nucleoside triphosphate => 2,5-Diaminopyrimidine nucleoside triphosphate. Formamidopyrimidine nucleoside triphosphate + H2O <=> 2,5-Diaminopyrimidine nucleoside triphosphate + Formate (R05046, EC 3.5.4.16). Catalysed by GTP cyclohydrolase IA: BJL86_0611.
Step 3: 2,5-Diaminopyrimidine nucleoside triphosphate <=> 2,5-Diamino-6-(5'-triphosphoryl-3',4'-trihydroxy-2'-oxopentyl)-amino-4-oxopyrimidine (R05048, EC 3.5.4.16). Catalysed by GTP cyclohydrolase IA: BJL86_0611.
Step 4: 2,5-Diamino-6-(5'-triphosphoryl-3',4'-trihydroxy-2'-oxopentyl)-amino-4-oxopyrimidine => 7,8-Dihydroneopterin 3'-triphosphate. 7,8-Dihydroneopterin 3'-triphosphate + H2O <=> 2,5-Diamino-6-(5'-triphosphoryl-3',4'-trihydroxy-2'-oxopentyl)-amino-4-oxopyrimidine (R04639, EC 3.5.4.16). Catalysed by GTP cyclohydrolase IA: BJL86_0611.
Step 5: 7,8-Dihydroneopterin 3'-triphosphate => Dihydroneopterin phosphate. Reaction R04638. No gene is listed for this step.
Step 6: Dihydroneopterin phosphate => 7,8-Dihydroneopterin. Reaction R04621. No gene is listed for this step.
Alternative to steps 5-6: 7,8-Dihydroneopterin 3'-triphosphate => 7,8-Dihydroneopterin. 7,8-Dihydroneopterin 3'-triphosphate + 3 H2O <=> 7,8-Dihydroneopterin + 3 Orthophosphate (R04620, EC 3.1.3.1). Catalysed by alkaline phosphatase: BJL86_2870; alkaline phosphatase D: BJL86_2875, BJL86_3203.
Step 7: 7,8-Dihydroneopterin => 6-(Hydroxymethyl)-7,8-dihydropterin. 7,8-Dihydroneopterin <=> Glycolaldehyde + 6-(Hydroxymethyl)-7,8-dihydropterin (R03504, EC 4.1.2.25). Catalysed by 7,8-dihydroneopterin aldolase/epimerase/oxygenase: BJL86_0613.
Step 8: 6-(Hydroxymethyl)-7,8-dihydropterin => 6-Hydroxymethyl-7,8-dihydropterin diphosphate. ATP + 6-(Hydroxymethyl)-7,8-dihydropterin <=> AMP + 6-Hydroxymethyl-7,8-dihydropterin diphosphate (R03503, EC 2.7.6.3). Catalysed by 2-amino-4-hydroxy-6-hydroxymethyldihydropteridine diphosphokinase: BJL86_0614.
Step 9: From the product of step 7: 6-(Hydroxymethyl)-7,8-dihydropterin => Dihydropteroate. 6-(Hydroxymethyl)-7,8-dihydropterin + 4-Aminobenzoate <=> Dihydropteroate + H2O (R03066, EC 2.5.1.15). Catalysed by dihydropteroate synthase: BJL86_0612.
Step 10: From the product of step 8: 6-Hydroxymethyl-7,8-dihydropterin diphosphate => Dihydropteroate. 6-Hydroxymethyl-7,8-dihydropterin diphosphate + 4-Aminobenzoate <=> Diphosphate + Dihydropteroate (R03067, EC 2.5.1.15). Catalysed by dihydropteroate synthase: BJL86_0612.
Step 11: Dihydropteroate => Dihydrofolate. ATP + Dihydropteroate + L-Glutamate <=> ADP + Orthophosphate + Dihydrofolate (R02237, EC 6.3.2.12, 6.3.2.17). Catalysed by dihydrofolate synthase / folylpolyglutamate synthase: BJL86_1210.
Step 12: Dihydrofolate <=> Tetrahydrofolate. Tetrahydrofolate + NAD+ <=> Dihydrofolate + NADH + H+ (R00936, EC 1.5.1.3). Catalysed by dihydrofolate reductase: BJL86_2324. Alternatively: Tetrahydrofolate + NADP+ <=> Dihydrofolate + NADPH + H+ (R00939, EC 1.5.1.3). Catalysed by dihydrofolate reductase: BJL86_2324.

Molybdenum cofactor biosynthesis, GTP => molybdenum cofactor (module M00880, partly present):
Step 1: GTP => (8S)-3',8-Cyclo-7,8-dihydroguanosine 5'-triphosphate. GTP + S-Adenosyl-L-methionine + Reduced acceptor <=> (8S)-3',8-Cyclo-7,8-dihydroguanosine 5'-triphosphate + 5'-Deoxyadenosine + L-Methionine + Acceptor (R09394, EC 4.1.99.22). Catalysed by GTP 3',8-cyclase: BJL86_2792.
Step 2: (8S)-3',8-Cyclo-7,8-dihydroguanosine 5'-triphosphate => Precursor Z. (8S)-3',8-Cyclo-7,8-dihydroguanosine 5'-triphosphate + H2O <=> Precursor Z + Diphosphate (R11372, EC 4.6.1.17). Catalysed by cyclic pyranopterin monophosphate synthase: BJL86_2793.
Step 3: Precursor Z => Molybdopterin. Precursor Z + 2 Thiocarboxy-[sulfur-carrier protein] <=> Molybdopterin + 2 Sulfur-carrier protein (R09395, EC 2.8.1.12). Catalysed by molybdopterin synthase catalytic subunit: BJL86_2794.
Step 4: Molybdopterin => Adenylated molybdopterin. Reaction R09726. No gene is listed for this step.
Step 5: Adenylated molybdopterin => Molybdoenzyme molybdenum cofactor. Adenylated molybdopterin + Molybdate <=> Molybdoenzyme molybdenum cofactor + AMP + H2O (R09735, EC 2.10.1.1). Catalysed by molybdopterin molybdotransferase: BJL86_2263, BJL86_2776.

Further reactions:
GTP => 2,5-Diamino-6-(5-phospho-D-ribosylamino)pyrimidin-4(3H)-one. GTP + 4 H2O <=> Formate + 2,5-Diamino-6-(5-phospho-D-ribosylamino)pyrimidin-4(3H)-one + 2 Orthophosphate (R00425, EC 3.5.4.25). Catalysed by 3,4-dihydroxy 2-butanone 4-phosphate synthase / GTP cyclohydrolase II: BJL86_1709.
7,8-Dihydroneopterin => 7,8-Dihydroxanthopterin. 7,8-Dihydroneopterin + Oxygen <=> 7,8-Dihydroxanthopterin + Formate + Glycolaldehyde (R11037, EC 1.13.11.81). Catalysed by 7,8-dihydroneopterin aldolase/epimerase/oxygenase: BJL86_0613.
7,8-Dihydroneopterin <=> 7,8-Dihydromonapterin (R11073, EC 5.1.99.8). Catalysed by 7,8-dihydroneopterin aldolase/epimerase/oxygenase: BJL86_0613.
Dihydrofolate <=> Folate. Dihydrofolate + NAD+ <=> Folate + NADH + H+ (R02235, EC 1.5.1.3). Catalysed by dihydrofolate reductase: BJL86_2324.
Folate => Tetrahydrofolate. Tetrahydrofolate + 2 NAD+ <=> Folate + 2 NADH + 2 H+ (R00937, EC 1.5.1.3). Catalysed by dihydrofolate reductase: BJL86_2324.
Tetrahydrofolate <=> THF-L-glutamate. ATP + Tetrahydrofolate + L-Glutamate <=> ADP + Orthophosphate + THF-L-glutamate (R00942, EC 6.3.2.17). Catalysed by dihydrofolate synthase / folylpolyglutamate synthase: BJL86_1210.
Folate => Tetrahydrofolate. Tetrahydrofolate + 2 NADP+ <=> Folate + 2 NADPH + 2 H+ (R00940, EC 1.5.1.3). Catalysed by dihydrofolate reductase: BJL86_2324.
Dihydrofolate <=> Folate. Dihydrofolate + NADP+ <=> Folate + NADPH + H+ (R02236, EC 1.5.1.3). Catalysed by dihydrofolate reductase: BJL86_2324.
4a-Hydroxytetrahydrobiopterin => Dihydrobiopterin. 4a-Hydroxytetrahydrobiopterin <=> Dihydrobiopterin + H2O (R04734, EC 4.2.1.96). Catalysed by 4a-hydroxytetrahydrobiopterin dehydratase: BJL86_0475.
7,8-Dihydrobiopterin => Tetrahydrobiopterin. Tetrahydrobiopterin + NADP+ <=> 7,8-Dihydrobiopterin + NADPH + H+ (R11765, EC 1.5.1.3). Catalysed by dihydrofolate reductase: BJL86_2324.
Chorismate => 4-Amino-4-deoxychorismate. Chorismate + L-Glutamine <=> 4-Amino-4-deoxychorismate + L-Glutamate (R01716, EC 2.6.1.85). Catalysed by para-aminobenzoate synthetase component II: BJL86_0042; para-aminobenzoate synthetase component I: BJL86_0786.
4-Amino-4-deoxychorismate => 4-Aminobenzoate. 4-Amino-4-deoxychorismate <=> 4-Aminobenzoate + Pyruvate (R05553, EC 4.1.3.38). Catalysed by 4-amino-4-deoxychorismate lyase: BJL86_0785.
THF-polyglutamate <=> THF-polyglutamate. ATP + THF-polyglutamate(n) + L-Glutamate <=> ADP + Orthophosphate + THF-polyglutamate(n+1) (R04241, EC 6.3.2.17). Catalysed by dihydrofolate synthase / folylpolyglutamate synthase: BJL86_1210.

Compounds on the reference map, across all species:
GTP; Tetrahydrofolate; 5-Phospho-alpha-D-ribose 1-diphosphate; 4-Hydroxybenzoate; Chorismate; Glycolaldehyde; Dihydrobiopterin; Tetrahydrobiopterin; Dihydrofolate; Folate; 4-Aminobenzoate; Sepiapterin; Dihydropteroate; 5,6,7,8-Tetrahydromethanopterin; 6-(Hydroxymethyl)-7,8-dihydropterin; 2,5-Diamino-6-(5-phospho-D-ribosylamino)pyrimidin-4(3H)-one; Pyrimidodiazepine; 7,8-Dihydrobiopterin; THF-polyglutamate; 6-Pyruvoyltetrahydropterin; 6-Lactoyl-5,6,7,8-tetrahydropterin; 6-Hydroxymethyl-7,8-dihydropterin diphosphate; 7,8-Dihydroneopterin; 7,8-Dihydroneopterin 3'-triphosphate; Formamidopyrimidine nucleoside triphosphate; 2,5-Diaminopyrimidine nucleoside triphosphate; Molybdopterin; Dihydroneopterin phosphate; Neopterin; 7,8-Dihydromethanopterin; 2,5-Diamino-6-(5'-triphosphoryl-3',4'-trihydroxy-2'-oxopentyl)-amino-4-oxopyrimidine; Biopterin; THF-L-glutamate; 4-Amino-4-deoxychorismate; 4a-Hydroxytetrahydrobiopterin; 7-Cyano-7-carbaguanine; 7-Aminomethyl-7-carbaguanine; Molybdoenzyme molybdenum cofactor; Precursor Z; Tetrahydrosarcinapterin; Adenylated molybdopterin; Guanylyl molybdenum cofactor; 6-Carboxy-5,6,7,8-tetrahydropterin; 7-Carboxy-7-carbaguanine; L-threo-Tetrahydrobiopterin; 4-(beta-D-Ribofuranosyl)aniline 5'-phosphate; N-[(7,8-Dihydropterin-6-yl)methyl]-4-(beta-D-ribofuranosyl)aniline 5'-phosphate; 7,8-Dihydroneopterin 2'-phosphate; 7,8-Dihydroneopterin 2',3'-cyclic phosphate; 5,6,7,8-Tetrahydromonapterin; 7,8-Dihydromonapterin; 7,8-Dihydroxanthopterin; 7,8-Dihydromonapterin 3'-triphosphate; 4-(beta-D-Ribofuranosyl)phenol 5'-phosphate; (8S)-3',8-Cyclo-7,8-dihydroguanosine 5'-triphosphate; Cytidylyl molybdenum cofactor; Thio-molybdenum cofactor; 6-(1'-Hydroxy-2'-oxopropyl)-tetrahydropterin

Modules complete in this genome:
Tetrahydrofolate biosynthesis, GTP => THF (M00126)

Related pathways:
Purine metabolism; Benzoate degradation; Phenylalanine, tyrosine and tryptophan biosynthesis; One carbon pool by folate; Methane metabolism
